LPS lipid A biosynthesis in Saonia flava

Class: Bacterial outer membrane biogenesis. Proteins placed by automatic annotation (unreviewed entries).

Member: UDP-3-O-(3-hydroxymyristoyl)glucosamine N-acyltransferase (EC 2.3.1.191). Genes: lpxD (GGR42_000232, A0A846QS21), lpxD (GGR42_001872, A0A846QWU7)
  a UDP-3-O-[(3R)-3-hydroxyacyl]-alpha-D-glucosamine + a (3R)-hydroxyacyl-[ACP] = a UDP-2-N,3-O-bis[(3R)-3-hydroxyacyl]-alpha-D-glucosamine + holo-[ACP] + H(+) [RHEA:53836]
